Isopentenyl diphosphate biosynthesis via DXP pathway in Brenneria salicis ATCC 15712 = DSM 30166

Class: Isoprenoid biosynthesis. Proteins placed by automatic annotation (unreviewed entries).

Sub-pathway: isopentenyl diphosphate from 1-deoxy-D-xylulose 5-phosphate
Step 1 of 6: 1-deoxy-D-xylulose-5-phosphate reductoisomerase (EC 1.1.1.267). Genes: dxr (DES54_10722, A0A366I7E9)
  2-C-methyl-D-erythritol 4-phosphate + NADP(+) = 1-deoxy-D-xylulose 5-phosphate + NADPH + H(+) [RHEA:13717]
Step 2 of 6: 2-C-methyl-D-erythritol 4-phosphate cytidylyltransferase (EC 2.7.7.60). Genes: ispD (DES54_13227, A0A366I2T4)
  2-C-methyl-D-erythritol 4-phosphate + CTP + H(+) = 4-CDP-2-C-methyl-D-erythritol + diphosphate [RHEA:13429]
Step 3 of 6: 4-(cytidine 5'-diphospho)-2-C-methyl-D-erythritol kinase (EC 2.7.1.148). Genes: ispE (DES54_10436, A0A366IB99)
  4-CDP-2-C-methyl-D-erythritol + ATP = 4-CDP-2-C-methyl-D-erythritol 2-phosphate + ADP + H(+) [RHEA:18437]
Step 4 of 6: 2-C-methyl-D-erythritol 2,4-cyclodiphosphate synthase (EC 4.6.1.12). Genes: ispF (DES54_13228, A0A366I1U6)
  4-CDP-2-C-methyl-D-erythritol 2-phosphate = 2-C-methyl-D-erythritol 2,4-cyclic diphosphate + CMP [RHEA:23864]
Step 5 of 6: (E)-4-hydroxy-3-methylbut-2-enyl-diphosphate synthase (flavodoxin) (EC 1.17.7.3). Genes: ispG (DES54_12214, A0A366I229)
  (2E)-4-hydroxy-3-methylbut-2-enyl diphosphate + oxidized [flavodoxin] + H2O + 2 H(+) = 2-C-methyl-D-erythritol 2,4-cyclic diphosphate + reduced [flavodoxin] [RHEA:43604]
Step 6 of 6: 4-hydroxy-3-methylbut-2-enyl diphosphate reductase (EC 1.17.7.4). Genes: ispH (DES54_10643, A0A366I775)
  dimethylallyl diphosphate + 2 oxidized [2Fe-2S]-[ferredoxin] + H2O = (2E)-4-hydroxy-3-methylbut-2-enyl diphosphate + 2 reduced [2Fe-2S]-[ferredoxin] + 2 H(+) [RHEA:24825]
  isopentenyl diphosphate + 2 oxidized [2Fe-2S]-[ferredoxin] + H2O = (2E)-4-hydroxy-3-methylbut-2-enyl diphosphate + 2 reduced [2Fe-2S]-[ferredoxin] + 2 H(+) [RHEA:24488]
